Lipoprotein biosynthesis (signal peptide cleavage) in Zobellella endophytica

Class: Protein modification. Proteins placed by automatic annotation (unreviewed entries).

Other members. Genes: lspA (C7H85_17000, A0A2P7QXJ1)
